A KEGG organism pathway
Organism: Pseudoalteromonas phenolica (Prokaryotes > Bacteria > other Gammaproteobacteria > Pseudoalteromonas)
Derived from the reference map by orthology, which does not show that the pathway is active here.

[Reactions]
  Ammonia => L-Glutamine. ATP + L-Glutamate + Ammonia <=> ADP + Orthophosphate + L-Glutamine (R00253, EC 6.3.1.2). Catalysed by glutamine synthetase: PP2015_3066.
  L-Glutamate <=> Ammonia. L-Glutamate + NAD+ + H2O <=> 2-Oxoglutarate + Ammonia + NADH + H+ (R00243, EC 1.4.1.2). Catalysed by glutamate dehydrogenase: PP2015_1780.
  L-Glutamate <=> Ammonia. L-Glutamate + NADP+ + H2O <=> 2-Oxoglutarate + Ammonia + NADPH + H+ (R00248, EC 1.4.1.13, 1.4.1.4). Catalysed by glutamate dehydrogenase (NADP+): PP2015_1103; glutamate synthase (NADPH) large chain: PP2015_1889; glutamate synthase (NADPH) small chain: PP2015_1888.
  L-Glutamine => L-Glutamate. 2 L-Glutamate + NADP+ <=> L-Glutamine + 2-Oxoglutarate + NADPH + H+ (R00114, EC 1.4.1.13). Catalysed by glutamate synthase (NADPH) large chain: PP2015_1889; glutamate synthase (NADPH) small chain: PP2015_1888.
  CO2 => HCO3-. HCO3- + H+ <=> CO2 + H2O (R10092, EC 4.2.1.1). Catalysed by carbonic anhydrase: PP2015_3128.

This pathway is Nitrogen metabolism - Pseudoalteromonas phenolica.
KEGG pathway pphe00910
Class: Metabolism > Energy metabolism
